Glycine biosynthesis in Epidermidibacterium keratini

Class: Amino-acid biosynthesis. Proteins placed by automatic annotation (unreviewed entries).

Sub-pathway: glycine from L-serine
Step 1 of 1: glycine hydroxymethyltransferase (EC 2.1.2.1). Genes: glyA (EK0264_17645, A0A7L4YTS5)
  (6R)-5,10-methylene-5,6,7,8-tetrahydrofolate + glycine + H2O = (6S)-5,6,7,8-tetrahydrofolate + L-serine [RHEA:15481]
